Pathway: Vancomycin resistance - Enterobacter asburiae L1
KEGG pathway eau01502
Organism: Enterobacter asburiae L1 (Prokaryotes > Bacteria > Enterobacteria > Enterobacter)
Projected from a reference pathway through KEGG orthologs, so not all of it need apply to this organism.
Class: Human Diseases > Drug resistance: antimicrobial

Vancomycin (VCM) is a glycopeptide antibiotic agent that inhibits the synthesis of peptidolgycan in the production of bacterial cell walls. It is active in most Gram-positive bacteria and acts by binding to the D-Ala-D-Ala C-terminus of pentapeptide, thus blocking the addition of subunits to the peptidoglycan backbone. The resistance to VCM was first described among enterococci in the late 1980s in Europe. Subsequently, vancomycin-resistant enteococci (VRE) have been observed in many countries. The genes encoding resistance are carried on plasmids that can tranfer themselves from cell to cell and on tranponsons that can jump from plamids to the chromosome. Up to now, at least six resistance operon types are characterized, namely VanA, VanB, VanC, VanD, VanE and VanG. The VanA and VanB operons are detected on plasmids or in the chromosome, whereas the rest are found in the chromosome. In addition, Streptomyces, which is non-pathogenic, non-glycopeptide-producing actinomycete, also shows high-level resistance to VCM. In Streptomyces, novel genes (vanK and vanJ) are characterized with no counterparts found in the resistance clusters of pathogenic bacteria. The expression of vancomycin resistance pathway is induced by the VanS-VanR two component system, and D-Ala-D-Lac or D-Ala-D-Ser dipsipeptides are formed in place of D-Ala-D-Ala dipeptide. Thus, VCM cannot bind to pentadepsipeptide[D-Lac] or pentadepsipeptide[D-Ser]. The D-Ala-D-Lac variation shows high levels of resistance to VCM, especially in VanA type, wheras the D-Ala-D-Ser variation shows low levels of resistance. The modified pepidoglycan can interact with cross-linking enzymes (PBPs), thus cell wall is successfully formed.

Genes:
* DI57_07395: D-alanyl-D-alanine dipeptidase [K08641; EC 3.4.13.22]
* DI57_13965: D-alanine--D-alanine ligase [K01921; EC 6.3.2.4]
* ddl (DI57_14915): D-alanine--D-alanine ligase [K01921; EC 6.3.2.4]
* DI57_05875: alanine racemase [K01775; EC 5.1.1.1]
* alr (DI57_17010): alanine racemase [K01775; EC 5.1.1.1]
* murF (DI57_14945): UDP-N-acetylmuramoyl-tripeptide--D-alanyl-D-alanine ligase [K01929; EC 6.3.2.10]
* mraY (DI57_14940): phospho-N-acetylmuramoyl-pentapeptide-transferase [K01000; EC 2.7.8.13]
* murG (DI57_14925): UDP-diphospho-muramoylpentapeptide beta-N-acetylglucosaminyltransferase [K02563; EC 2.4.1.227]

Related pathways:
* Peptidoglycan biosynthesis
